MapMan bin: Nutrient uptake > metal homeostasis > copper
Species: Prasinoderma coloniale
Database: MapMan bin assignment (PLAZA 5.0)
Identifier: 25.4.3
Parent bin: Nutrient uptake > metal homeostasis
Child terms with annotated genes: Nutrient uptake > metal homeostasis > copper > uptake transport (1)

Nutrient uptake > metal homeostasis > copper > uptake transport (1):
PRCOL_00004157
